Organism: Aliiroseovarius halocynthiae. Proteins placed by automatic annotation (unreviewed entries).

Member: phosphogluconate dehydratase (EC 4.2.1.12). Genes: edd (FIL88_07065, A0A545SWH0)
  6-phospho-D-gluconate = 2-dehydro-3-deoxy-6-phospho-D-gluconate + H2O [RHEA:17277]

Pathway: Entner-Doudoroff pathway (carbohydrate metabolism) in Aliiroseovarius halocynthiae.
